Riboflavin biosynthesis in Paenibacillus curdlanolyticus YK9

Class: Cofactor biosynthesis. Proteins placed by automatic annotation (unreviewed entries).

Sub-pathway: 2-hydroxy-3-oxobutyl phosphate from D-ribulose 5-phosphate
Step 1 of 1: 3,4-dihydroxy-2-butanone-4-phosphate synthase (EC 4.1.99.12); GTP cyclohydrolase II (EC 3.5.4.25). Genes: ribBA (PaecuDRAFT_3332, E0ICE3)
  D-ribulose 5-phosphate = (2S)-2-hydroxy-3-oxobutyl phosphate + formate + H(+) [RHEA:18457]
  GTP + 4 H2O = 2,5-diamino-6-hydroxy-4-(5-phosphoribosylamino)-pyrimidine + formate + 2 phosphate + 3 H(+) [RHEA:23704]

Sub-pathway: 5-amino-6-(D-ribitylamino)uracil from GTP
Step 1 of 4: GTP cyclohydrolase II (EC 3.5.4.25). Genes: PaecuDRAFT_2455 (E0I9W8)
  GTP + 4 H2O = 2,5-diamino-6-hydroxy-4-(5-phosphoribosylamino)-pyrimidine + formate + 2 phosphate + 3 H(+) [RHEA:23704]
Step 2 of 4: diaminohydroxyphosphoribosylaminopyrimidine deaminase (EC 3.5.4.26); 5-amino-6-(5-phosphoribosylamino)uracil reductase (EC 1.1.1.193). Genes: PaecuDRAFT_3334 (E0ICE5)
  2,5-diamino-6-hydroxy-4-(5-phosphoribosylamino)-pyrimidine + H2O + H(+) = 5-amino-6-(5-phospho-D-ribosylamino)uracil + NH4(+) [RHEA:21868]
  5-amino-6-(5-phospho-D-ribitylamino)uracil + NADP(+) = 5-amino-6-(5-phospho-D-ribosylamino)uracil + NADPH + H(+) [RHEA:17845]

Sub-pathway: riboflavin from 2-hydroxy-3-oxobutyl phosphate and 5-amino-6-(D-ribitylamino)uracil
Step 1 of 2: 6,7-dimethyl-8-ribityllumazine synthase (EC 2.5.1.78). Genes: ribH (PaecuDRAFT_3331, E0ICE2)
  (2S)-2-hydroxy-3-oxobutyl phosphate + 5-amino-6-(D-ribitylamino)uracil = 6,7-dimethyl-8-(1-D-ribityl)lumazine + phosphate + 2 H2O + H(+) [RHEA:26152]
